Pyrimidine metabolism - Ostreococcus lucimarinus
KEGG pathway olu00240
Organism: Ostreococcus lucimarinus (Eukaryotes > Plants > Green algae > Mamiellophyceae)
Projected from a reference pathway through KEGG orthologs, so not all of it need apply to this organism.
Class: Metabolism > Nucleotide metabolism

Pyrimidine deoxyribonucleotide biosynthesis, UDP => dTTP (module M00938, complete in this genome)
1. UDP => dUDP. dUDP + Thioredoxin disulfide + H2O <=> Thioredoxin + UDP (R02018, EC 1.17.4.1). Catalysed by ribonucleoside-diphosphate reductase subunit M1: OSTLU_48569; ribonucleoside-diphosphate reductase subunit M2: OSTLU_32923, OSTLU_39468.
2. dUDP <=> dUTP. ATP + dUDP <=> ADP + dUTP (R02331, EC 2.7.4.6). Catalysed by nucleoside-diphosphate kinase: OSTLU_26635, OSTLU_27292, OSTLU_26583.
3. dUTP => dUMP. dUTP + H2O <=> dUMP + Diphosphate (R02100, EC 3.6.1.23). Catalysed by dUTP diphosphatase: OSTLU_28197.
4. dUMP => dTMP. dUMP + 5,10-Methylenetetrahydrofolate <=> Dihydrofolate + dTMP (R02101, EC 2.1.1.45). Catalysed by dihydrofolate reductase / thymidylate synthase: OSTLU_49676.
5. dTMP => dTDP. ATP + dTMP <=> ADP + dTDP (R02094, EC 2.7.4.9). Catalysed by dTMP kinase: OSTLU_32539.
6. dTDP <=> dTTP. ATP + dTDP <=> ADP + dTTP (R02093, EC 2.7.4.6). Catalysed by nucleoside-diphosphate kinase: OSTLU_26635, OSTLU_27292, OSTLU_26583.

Pyrimidine ribonucleotide biosynthesis, UMP => UDP/UTP,CDP/CTP (module M00052, complete in this genome)
1. UMP <=> UDP. ATP + UMP <=> ADP + UDP (R00158, EC 2.7.4.14, 2.7.4.22). Catalysed by uridylate kinase: OSTLU_13319; UMP-CMP kinase: OSTLU_40028.
2. UDP <=> UTP. ATP + UDP <=> ADP + UTP (R00156, EC 2.7.4.6). Catalysed by nucleoside-diphosphate kinase: OSTLU_26635, OSTLU_27292, OSTLU_26583.
3. UTP => CTP. ATP + UTP + Ammonia <=> ADP + Orthophosphate + CTP (R00571, EC 6.3.4.2). Catalysed by CTP synthase: PYR6 (OSTLU_28993). Alternatively: ATP + UTP + L-Glutamine + H2O <=> ADP + Orthophosphate + CTP + L-Glutamate (R00573, EC 6.3.4.2). Catalysed by CTP synthase: PYR6.
4. CTP <=> CDP. ATP + CDP <=> ADP + CTP (R00570, EC 2.7.4.6). Catalysed by nucleoside-diphosphate kinase: OSTLU_26635, OSTLU_27292, OSTLU_26583.

Deoxyribonucleotide biosynthesis, ADP/GDP/CDP/UDP => dATP/dGTP/dCTP/dUTP (module M00053, complete in this genome)
1. ADP => dADP. dADP + Thioredoxin disulfide + H2O <=> Thioredoxin + ADP (R02017, EC 1.17.4.1). Catalysed by ribonucleoside-diphosphate reductase subunit M1: OSTLU_48569; ribonucleoside-diphosphate reductase subunit M2: OSTLU_32923, OSTLU_39468.
2. dADP => dATP. ATP + dADP <=> ADP + dATP (R01137, EC 2.7.4.6). Catalysed by nucleoside-diphosphate kinase: OSTLU_26635, OSTLU_27292, OSTLU_26583.
3. New starting compound: GDP => dGDP. dGDP + Thioredoxin disulfide + H2O <=> GDP + Thioredoxin (R02019, EC 1.17.4.1). Catalysed by ribonucleoside-diphosphate reductase subunit M1: OSTLU_48569; ribonucleoside-diphosphate reductase subunit M2: OSTLU_32923, OSTLU_39468.
4. dGDP => dGTP. ATP + dGDP <=> ADP + dGTP (R01857, EC 2.7.4.6). Catalysed by nucleoside-diphosphate kinase: OSTLU_26635, OSTLU_27292, OSTLU_26583.
5. New starting compound: CDP => dCDP. dCDP + Thioredoxin disulfide + H2O <=> Thioredoxin + CDP (R02024, EC 1.17.4.1). Catalysed by ribonucleoside-diphosphate reductase subunit M1: OSTLU_48569; ribonucleoside-diphosphate reductase subunit M2: OSTLU_32923, OSTLU_39468.
6. dCDP <=> dCTP. ATP + dCDP <=> ADP + dCTP (R02326, EC 2.7.4.6). Catalysed by nucleoside-diphosphate kinase: OSTLU_26635, OSTLU_27292, OSTLU_26583.
7. New starting compound: UDP => dUDP. Reaction R02018 (OSTLU_48569, OSTLU_32923, OSTLU_39468), as in step 1 of module M00938.
8. dUDP <=> dUTP. Reaction R02331 (OSTLU_26635, OSTLU_27292, OSTLU_26583), as in step 2 of module M00938.

Further reactions
- L-Glutamine => Carbamoyl phosphate. 2 ATP + L-Glutamine + HCO3- + H2O <=> 2 ADP + Orthophosphate + L-Glutamate + Carbamoyl phosphate (R00575, EC 6.3.5.5). Catalysed by carbamoyl-phosphate synthase large subunit: PYR1L (OSTLU_42572); carbamoyl-phosphate synthase small subunit: PYR1S (OSTLU_28074).
- Carbamoyl phosphate => N-Carbamoyl-L-aspartate. Carbamoyl phosphate + L-Aspartate <=> Orthophosphate + N-Carbamoyl-L-aspartate (R01397, EC 2.1.3.2). Catalysed by aspartate carbamoyltransferase catalytic subunit: PYR2 (OSTLU_19816).
- (S)-Dihydroorotate <=> Orotate. (S)-Dihydroorotate + Quinone <=> Orotate + Hydroquinone (R01868, EC 1.3.5.2). Catalysed by dihydroorotate dehydrogenase: PYR4 (OSTLU_13090).
- Orotate + 5-Phospho-alpha-D-ribose 1-diphosphate <=> Orotidine 5'-phosphate. Orotidine 5'-phosphate + Diphosphate <=> Orotate + 5-Phospho-alpha-D-ribose 1-diphosphate (R01870, EC 2.4.2.10). Catalysed by uridine monophosphate synthetase: PYR5 (OSTLU_19418).
- Orotidine 5'-phosphate => UMP. Orotidine 5'-phosphate <=> UMP + CO2 (R00965, EC 4.1.1.23). Catalysed by uridine monophosphate synthetase: PYR5.
- Uracil => UMP. UMP + Diphosphate <=> Uracil + 5-Phospho-alpha-D-ribose 1-diphosphate (R00966, EC 2.4.2.9). Catalysed by uracil phosphoribosyltransferase: OSTLU_32758.
- Uridine => UMP. ATP + Uridine <=> ADP + UMP (R00964, EC 2.7.1.48). Catalysed by uridine kinase: OSTLU_47740, OSTLU_43015.
- Uracil <=> Pseudouridine 5'-phosphate. Uracil + D-Ribose 5-phosphate <=> Pseudouridine 5'-phosphate + H2O (R01055, EC 4.2.1.70). Catalysed by pseudouridylate synthase: OSTLU_26294.
- Uridine => UMP. UTP + Uridine <=> UDP + UMP (R00967). Catalysed by uridine kinase: OSTLU_47740, OSTLU_43015.
- Uridine => UMP. GTP + Uridine <=> GDP + UMP (R00968, EC 2.7.1.48). Catalysed by uridine kinase: OSTLU_47740, OSTLU_43015.
- Uridine => UMP. ITP + Uridine <=> IDP + UMP (R00970). Catalysed by uridine kinase: OSTLU_47740, OSTLU_43015.
- Uridine => Uracil. Uridine + H2O <=> Uracil + D-Ribose (R01080, EC 3.2.2.3). Catalysed by uridine nucleosidase: OSTLU_38943.
- Uridine => UMP. dGTP + Uridine <=> dGDP + UMP (R01880). Catalysed by uridine kinase: OSTLU_47740, OSTLU_43015.
- Uridine => UMP. dTTP + Uridine <=> dTDP + UMP (R02097). Catalysed by uridine kinase: OSTLU_47740, OSTLU_43015.
- Uridine => UMP. dCTP + Uridine <=> dCDP + UMP (R02327). Catalysed by uridine kinase: OSTLU_47740, OSTLU_43015.
- Uridine => UMP. dUTP + Uridine <=> dUDP + UMP (R02332). Catalysed by uridine kinase: OSTLU_47740, OSTLU_43015.
- UDP => UMP. UDP + H2O <=> UMP + Orthophosphate (R00155, EC 3.6.1.5). Catalysed by apyrase: OSTLU_36812.
- dUMP => dUDP. ATP + dUMP <=> ADP + dUDP (R02098, EC 2.7.4.9). Catalysed by dTMP kinase: OSTLU_32539.
- dUMP => Deoxyuridine. dUMP + H2O <=> Deoxyuridine + Orthophosphate (R02102, EC 3.1.3.89). Catalysed by 5'-deoxynucleotidase: OSTLU_42027.
- Deoxyuridine => dUMP. ATP + Deoxyuridine <=> ADP + dUMP (R02099, EC 2.7.1.21). Catalysed by thymidine kinase: OSTLU_6807, OSTLU_14315.
- dTMP => Thymidine. dTMP + H2O <=> Thymidine + Orthophosphate (R01569, EC 3.1.3.89). Catalysed by 5'-deoxynucleotidase: OSTLU_42027.
- Thymidine => dTMP. ATP + Thymidine <=> ADP + dTMP (R01567, EC 2.7.1.21). Catalysed by thymidine kinase: OSTLU_6807, OSTLU_14315.
- dTDP => dTMP. dTDP + H2O <=> dTMP + Orthophosphate (R02092, EC 3.6.1.5). Catalysed by apyrase: OSTLU_36812.
- dTTP => dTDP. dTTP + H2O <=> dTDP + Orthophosphate (R02095, EC 3.6.1.5). Catalysed by apyrase: OSTLU_36812.
- UTP => UDP. UTP + H2O <=> UDP + Orthophosphate (R00159, EC 3.6.1.5). Catalysed by apyrase: OSTLU_36812.
- Cytidine => CMP. ATP + Cytidine <=> ADP + CMP (R00513, EC 2.7.1.48). Catalysed by uridine kinase: OSTLU_47740, OSTLU_43015.
- Cytidine => CMP. UTP + Cytidine <=> UDP + CMP (R00516). Catalysed by uridine kinase: OSTLU_47740, OSTLU_43015.
- CMP <=> CDP. ATP + CMP <=> ADP + CDP (R00512, EC 2.7.4.14). Catalysed by UMP-CMP kinase: OSTLU_40028.
- CDP => CMP. CDP + H2O <=> CMP + Orthophosphate (R00514, EC 3.6.1.5). Catalysed by apyrase: OSTLU_36812.
- dCMP => dUMP. dCMP + H2O <=> dUMP + Ammonia (R01663, EC 3.5.4.12). Catalysed by dCMP deaminase: OSTLU_8218.
- dCMP => Deoxycytidine. dCMP + H2O <=> Deoxycytidine + Orthophosphate (R01664, EC 3.1.3.89). Catalysed by 5'-deoxynucleotidase: OSTLU_42027.
- dCMP <=> dCDP. ATP + dCMP <=> ADP + dCDP (R01665, EC 2.7.4.14). Catalysed by UMP-CMP kinase: OSTLU_40028.
- 2'-Deoxy-5-hydroxymethylcytidine-5'-diphosphate => 2'-Deoxy-5-hydroxymethylcytidine-5'-triphosphate. 2'-Deoxy-5-hydroxymethylcytidine-5'-diphosphate + ATP <=> 2'-Deoxy-5-hydroxymethylcytidine-5'-triphosphate + ADP (R00139, EC 2.7.4.6). Catalysed by nucleoside-diphosphate kinase: OSTLU_26635, OSTLU_27292, OSTLU_26583.
- Deoxycytidine => Deoxyuridine. Deoxycytidine + H2O <=> Deoxyuridine + Ammonia (R02485, EC 3.5.4.5). Catalysed by cytidine deaminase: OSTLU_6240.
- Cytidine => CMP. GTP + Cytidine <=> GDP + CMP (R00517, EC 2.7.1.48). Catalysed by uridine kinase: OSTLU_47740, OSTLU_43015.
- Cytidine => CMP. dATP + Cytidine <=> dADP + CMP (R01548). Catalysed by uridine kinase: OSTLU_47740, OSTLU_43015.
- Cytidine => Uridine. Cytidine + H2O <=> Uridine + Ammonia (R01878, EC 3.5.4.5). Catalysed by cytidine deaminase: OSTLU_6240.
- Cytidine => CMP. dGTP + Cytidine <=> dGDP + CMP (R02091). Catalysed by uridine kinase: OSTLU_47740, OSTLU_43015.
- Cytidine => CMP. dCTP + Cytidine <=> dCDP + CMP (R02371). Catalysed by uridine kinase: OSTLU_47740, OSTLU_43015.
- Cytidine => CMP. dUTP + Cytidine <=> dUDP + CMP (R02372). Catalysed by uridine kinase: OSTLU_47740, OSTLU_43015.
- CTP => CDP. CTP + H2O <=> CDP + Orthophosphate (R00569, EC 3.6.1.5). Catalysed by apyrase: OSTLU_36812.

Compounds on the reference map, across all species
UDP; DNA; RNA; CMP; CTP; L-Glutamine; UTP; Urea; beta-Alanine; UMP; Uracil; CDP; 5-Phospho-alpha-D-ribose 1-diphosphate; Carbamoyl phosphate; Thymine; Thymidine; 3-Oxopropanoate; dCMP; Orotate; Uridine; (S)-Dihydroorotate; dTDP; dTMP; dUMP; Cytosine; Malonate; 5,6-Dihydrouracil; N-Carbamoyl-L-aspartate; dCTP; dTTP; dUTP; Cytidine; Deoxyuridine; 2-Deoxy-D-ribose 1-phosphate; dCDP; Barbiturate; Deoxycytidine; 3',5'-Cyclic CMP; 3-Hydroxypropanoate; Orotidine 5'-phosphate; Pseudouridine 5'-phosphate; (R)-3-Amino-2-methylpropanoate; dUDP; 3'-UMP; Carbamate; Pseudouridine; Methylmalonate; 2',3'-Cyclic CMP; 2',3'-Cyclic UMP; 5-Methylcytosine; 3-Ureidopropionate; 5-Hydroxymethyldeoxycytidylate; 5-Methylbarbiturate; 3'-CMP; P1,P4-Bis(5'-uridyl) tetraphosphate; 2'-Deoxy-5-hydroxymethylcytidine-5'-diphosphate; 2'-Deoxy-5-hydroxymethylcytidine-5'-triphosphate; 3-Oxo-3-ureidopropanoate; (Z)-3-Ureidoacrylate peracid; (Z)-3-Peroxyaminoacrylate; Aminoacrylate; Ureidoacrylate; 3-Oxo-3-ureidoisobutyrate; (R)-5,6-Dihydrothymine; (R)-3-Ureidoisobutyrate; 3',5'-Cyclic UMP

Modules complete in this genome
- Pyrimidine ribonucleotide biosynthesis, UMP => UDP/UTP,CDP/CTP (M00052)
- Deoxyribonucleotide biosynthesis, ADP/GDP/CDP/UDP => dATP/dGTP/dCTP/dUTP (M00053)
- Pyrimidine deoxyribonucleotide biosynthesis, UDP => dTTP (M00938)

Related pathways
- Pentose phosphate pathway; Arginine biosynthesis; Alanine, aspartate and glutamate metabolism; Valine, leucine and isoleucine degradation; beta-Alanine metabolism
